Target: Chga
Organism: Rattus norvegicus (translated from human by orthology)
Evidence: text mining, prediction, high-throughput screens or automatic expansion of pathway diagrams; not curated as such by hand
Identifier: P10354
Protein name: Chromogranin-A

Text-mined or predicted regulation:
1. Phosphorylation at Ser353 by Csnk2a2 [KEA; PMID 17570479]